Riboflavin biosynthesis in Phytoactinopolyspora halophila

Class: Cofactor biosynthesis. Proteins placed by automatic annotation (unreviewed entries).

Sub-pathway: 2-hydroxy-3-oxobutyl phosphate from D-ribulose 5-phosphate
Step 1 of 1: 3,4-dihydroxy-2-butanone-4-phosphate synthase (EC 4.1.99.12); GTP cyclohydrolase II (EC 3.5.4.25). Genes: ribBA (DPM12_12930, A0A329QM56)
  D-ribulose 5-phosphate = (2S)-2-hydroxy-3-oxobutyl phosphate + formate + H(+) [RHEA:18457]
  GTP + 4 H2O = 2,5-diamino-6-hydroxy-4-(5-phosphoribosylamino)-pyrimidine + formate + 2 phosphate + 3 H(+) [RHEA:23704]

Sub-pathway: 5-amino-6-(D-ribitylamino)uracil from GTP
Step 2 of 4: diaminohydroxyphosphoribosylaminopyrimidine deaminase (EC 3.5.4.26); 5-amino-6-(5-phosphoribosylamino)uracil reductase (EC 1.1.1.193). Genes: ribD (DPM12_12920, A0A329QM29)
  2,5-diamino-6-hydroxy-4-(5-phosphoribosylamino)-pyrimidine + H2O + H(+) = 5-amino-6-(5-phospho-D-ribosylamino)uracil + NH4(+) [RHEA:21868]
  5-amino-6-(5-phospho-D-ribitylamino)uracil + NADP(+) = 5-amino-6-(5-phospho-D-ribosylamino)uracil + NADPH + H(+) [RHEA:17845]

Sub-pathway: riboflavin from 2-hydroxy-3-oxobutyl phosphate and 5-amino-6-(D-ribitylamino)uracil
Step 1 of 2: 6,7-dimethyl-8-ribityllumazine synthase (EC 2.5.1.78). Genes: ribH (DPM12_12935, A0A329QLJ6)
  (2S)-2-hydroxy-3-oxobutyl phosphate + 5-amino-6-(D-ribitylamino)uracil = 6,7-dimethyl-8-(1-D-ribityl)lumazine + phosphate + 2 H2O + H(+) [RHEA:26152]
